Organism: Copsychus sechellarum. Proteins placed by automatic annotation (unreviewed entries).

Sub-pathway: selenocysteinyl-tRNA(Sec) from L-seryl-tRNA(Sec) (archaeal/eukaryal route)
Step 2 of 2: O-phospho-L-seryl-tRNA(Sec):L-selenocysteinyl-tRNA synthase (EC 2.9.1.2). Genes: Sepsecs (COPSEC_R01806, A0A851UYS2)
  O-phospho-L-seryl-tRNA(Sec) + selenophosphate + H2O = L-selenocysteinyl-tRNA(Sec) + 2 phosphate [RHEA:25041]

Pathway: selenocysteinyl-tRNA(Sec) biosynthesis (aminoacyl-trna biosynthesis) in Copsychus sechellarum.
